Organism: Quercus lobata
Source: MapMan bin assignment (PLAZA 5.0)

Genes assigned to this bin (1):
- QL02p092676

MapMan bin: RNA processing > RNA 3'-end processing > mRNA polyadenylation > Cleavage and Polyadenylation Specificity Factor (CPSF) complex > component Fip1
Identifier: 16.3.1.2.6
Parent bin: RNA processing > RNA 3'-end processing > mRNA polyadenylation > Cleavage and Polyadenylation Specificity Factor (CPSF) complex
